Glycogen biosynthesis in Desulfacinum infernum DSM 9756

Class: Glycan biosynthesis. Proteins placed by automatic annotation (unreviewed entries).

Member: glucose-1-phosphate adenylyltransferase (EC 2.7.7.27). Genes: glgC (SAMN02745206_02622, A0A1M5EBN4)
  alpha-D-glucose 1-phosphate + ATP + H(+) = ADP-alpha-D-glucose + diphosphate [RHEA:12120]
Member: starch synthase (EC 2.4.1.21). Genes: glgA (SAMN02745206_03623, A0A1M5IKG5)
  [(1->4)-alpha-D-glucosyl](n) + ADP-alpha-D-glucose = [(1->4)-alpha-D-glucosyl](n+1) + ADP + H(+) [RHEA:18189]
Other members. Genes: glgB (SAMN02745206_03339, A0A1M5HDL2)
